One subsystem of EMBL GEMs Idiomarina baltica OS145, a genome-scale metabolic model of Idiomarina baltica OS145: 14 reactions and 8 genes.
The model file names no subsystems; reactions are grouped by the subsystem or pathway that their identifiers have in BiGG, VMH, KEGG or MetaCyc, so a group may be only a fragment of its pathway.

reaction | equation | compartment | EC | gene rule | PMID
3-hydroxyisobutyryl-CoA hydrolase | H2O + (S)-3-Hydroxyisobutyryl-CoA => Coenzyme A + H+ + 3-Hydroxy-2-methylpropanoate | cytosol | 3.1.2.4 | - | -
3-hydroxyisobutyrate dehydrogenase | Nicotinamide adenine dinucleotide + 3-Hydroxy-2-methylpropanoate => H+ + Nicotinamide adenine dinucleotide - reduced + (S)-Methylmalonate semialdehyde | cytosol | 1.1.1.35 | WP_006955275.1 or WP_006955371.1 | -
Acetolactate synthase | H+ + 2 Pyruvate => (S)-2-Acetolactate + CO2 | cytosol | 2.2.1.6 | - | -
Acyl CoA dehydrogenase  isobutyryl CoA | O2 + 2 Isobutyryl-CoA => 2 H2O + 2 2-Methylprop-2-enoyl-CoA | cytosol | 1.3.99.2 | WP_006955273.1 | -
Dihydroxy-acid dehydratase (2,3-dihydroxy-3-methylbutanoate) | (R)-2,3-Dihydroxy-3-methylbutanoate => 3-Methyl-2-oxobutanoate + H2O | cytosol | 4.2.1.9 | WP_006956013.1 | -
Valine dehydrogenase | H2O + Nicotinamide adenine dinucleotide + L-Valine <=> 3-Methyl-2-oxobutanoate + H+ + Nicotinamide adenine dinucleotide - reduced + Ammonium | cytosol | 1.4.1.23, 1.4.1.9 | WP_006955776.1 | -
Valine transaminase | 2-Oxoglutarate + L-Valine <=> 3-Methyl-2-oxobutanoate + L-Glutamate | cytosol | 2.6.1.6 | WP_006956046.1 | -
Isoleucine transaminase | 2-Oxoglutarate + L-Isoleucine <=> (S)-3-Methyl-2-oxopentanoate + L-Glutamate | cytosol | 2.6.1.42 | WP_006956046.1 | -
Leucine transaminase | 2-Oxoglutarate + L-Leucine <=> 4-Methyl-2-oxopentanoate + L-Glutamate | cytosol | 2.6.1.67 | WP_006956046.1 | -
L leucine dehydrogenase | H2O + L-Leucine + Nicotinamide adenine dinucleotide <=> 4-Methyl-2-oxopentanoate + H+ + Nicotinamide adenine dinucleotide - reduced + Ammonium | cytosol | 1.4.1.9 | WP_006955776.1 | -
L-threonine deaminase | L-Threonine => 2-Oxobutanoate + Ammonium | cytosol | 4.3.1.19 | WP_006953885.1 or WP_040488140.1 | -
2-aceto-2-hydroxybutanoate synthase | 2-Oxobutanoate + H+ + Pyruvate => (S)-2-Aceto-2-hydroxybutanoate + CO2 | cytosol | 2.2.1.6 | - | -
Ketol-acid reductoisomerase (2-Acetolactate) | (S)-2-Aceto-2-hydroxybutanoate + H+ + Nicotinamide adenine dinucleotide phosphate - reduced <=> (R)-2,3-Dihydroxy-3-methylpentanoate + Nicotinamide adenine dinucleotide phosphate | cytosol | 1.1.1.86 | - | -
Dihydroxy-acid dehydratase (2,3-dihydroxy-3-methylpentanoate) | (R)-2,3-Dihydroxy-3-methylpentanoate => (S)-3-Methyl-2-oxopentanoate + H2O | cytosol | 4.2.1.9 | WP_006956013.1 | -

Genes: WP_006955273.1, WP_006956013.1, WP_006955275.1, WP_006955371.1, WP_006956046.1, WP_006955776.1, WP_006953885.1, WP_040488140.1

Subsystem: Valine, leucine, and isoleucine metabolism